Biotin biosynthesis in Aliikangiella marina

Class: Cofactor biosynthesis. Proteins placed by automatic annotation (unreviewed entries).

Sub-pathway: 7,8-diaminononanoate from 8-amino-7-oxononanoate (SAM route)
Step 1 of 1: adenosylmethionine--8-amino-7-oxononanoate transaminase (EC 2.6.1.62). Genes: bioA (FLL45_00680, A0A545TGZ9)
  (8S)-8-amino-7-oxononanoate + S-adenosyl-L-methionine = S-adenosyl-4-methylsulfanyl-2-oxobutanoate + (7R,8S)-7,8-diammoniononanoate [RHEA:16861]

Sub-pathway: biotin from 7,8-diaminononanoate
Step 1 of 2: dethiobiotin synthase (EC 6.3.3.3). Genes: bioD (FLL45_15930, A0A545T6V1)
  (7R,8S)-7,8-diammoniononanoate + CO2 + ATP = (4R,5S)-dethiobiotin + ADP + phosphate + 3 H(+) [RHEA:15805]
Step 2 of 2: biotin synthase (EC 2.8.1.6). Genes: bioB (FLL45_09435, A0A545TD55)
  (4R,5S)-dethiobiotin + (sulfur carrier)-SH + 2 reduced [2Fe-2S]-[ferredoxin] + 2 S-adenosyl-L-methionine = (sulfur carrier)-H + biotin + 2 5'-deoxyadenosine + 2 L-methionine + 2 oxidized [2Fe-2S]-[ferredoxin] [RHEA:22060]

Not placed at a step:
Member: malonyl-[acyl-carrier protein] O-methyltransferase (EC 2.1.1.197). Genes: bioC (FLL45_09450, A0A545TD52)
  malonyl-[ACP] + S-adenosyl-L-methionine = malonyl-[ACP] methyl ester + S-adenosyl-L-homocysteine [RHEA:17105]
Member: 8-amino-7-oxononanoate synthase (EC 2.3.1.47). Genes: bioF (FLL45_09440, A0A545TD83)
  6-carboxyhexanoyl-[ACP] + L-alanine + H(+) = (8S)-8-amino-7-oxononanoate + holo-[ACP] + CO2 [RHEA:42288]
Member: pimeloyl-[acyl-carrier protein] methyl ester esterase (EC 3.1.1.85). Genes: bioH (FLL45_09445, A0A545TD53)
  6-carboxyhexanoyl-[ACP] methyl ester + H2O = 6-carboxyhexanoyl-[ACP] + methanol + H(+) [RHEA:42700]
